One subsystem of 1076744.3 (emmamglass/ProbioticsAndWomensHealth), a genome-scale metabolic model of Allofranklinella schreckenbergeri: 3 reactions and 3 genes.
The model file names no subsystems; reactions are grouped by the subsystem or pathway that their identifiers have in BiGG, VMH, KEGG or MetaCyc, so a group may be only a fragment of its pathway.
Identifiers like mela:C6568_07080 are KEGG genes, often of other species, which seem to stand in for this genome's matching genes.

1. ATP:glycerol 3-phosphotransferase, EC 2.7.1.30
   Glycerol + ATP <=> ADP + H+ + Glycerol-3-phosphate  (cytosol)
   Genes: mela:C6568_07080

2. ATP:1,2-diacylglycerol 3-phosphotransferase, EC 2.7.1.107
   1,2-Diacyl-sn-glycerol + ATP <=> ADP + H+ + 1,2-diacyl-sn-glycerol 3-phosphate  (cytosol)
   Genes: dts:BI380_31310

3. D-Glyceraldehyde:Nad+ Oxidoreductase, EC 1.2.1.3
   H2O + NAD + D-Glyceraldehyde => NADH + 2 H+ + Glycerate  (cytosol)
   Genes: aak:AA2016_2685

Subsystem: Glycerolipid metabolism